Pyrimidine metabolism in unclassified Fournierella (metagenomic species pangenome msp_0583)
Subsystem of Gut microbiome atlas model msp_0583, a genome-scale metabolic model of unclassified Fournierella (metagenomic species pangenome msp_0583). It holds 43 reactions.
The model file names no subsystems; reactions are grouped by the subsystem or pathway that their identifiers have in BiGG, VMH, KEGG or MetaCyc, so a group may be only a fragment of its pathway.

- H2O + CMP -> Phosphate + H+ + Cytidine in the cytosol. Cytidine-5'-monophosphate phosphohydrolase (EC 3.1.3.5, 3.1.3.5), no gene assigned.
- ATP + Cytidine -> ADP + CMP in the cytosol. ATP:cytidine 5'-phosphotransferase (EC 2.7.1.48), no gene assigned.
- UTP + Cytidine -> UDP + CMP in the cytosol. UTP:cytidine 5'-phosphotransferase (EC 2.7.1.48), no gene assigned.
- GTP + Cytidine -> GDP + CMP in the cytosol. GTP:cytidine 5'-phosphotransferase (EC 2.7.1.48), no gene assigned.
- ITP + Cytidine -> CMP + IDP in the cytosol. ITP:cytidine 5'-phosphotransferase (EC 2.7.1.48), no gene assigned.
- H2O + H+ + Cytidine -> NH3 + Uridine in the cytosol. Cytidine aminohydrolase (EC 3.5.4.5), no gene assigned.
- ATP + Uridine -> ADP + UMP in the cytosol. ATP:uridine 5'-phosphotransferase (EC 2.7.1.48), no gene assigned.
- ATP + UMP <-> ADP + UDP in the cytosol. ATP:nucleoside-phosphate phosphotransferase (EC 2.7.4.4, 2.7.4.14, 2.7.4.22, 2.7.4.-), no gene assigned.
- H2O + UMP -> Phosphate + H+ + Uridine in the cytosol. Uridine 5'-monophosphate phosphohydrolase (EC 3.1.3.5, 3.1.3.5), no gene assigned.
- UTP + Uridine -> UDP + UMP in the cytosol. UTP:uridine 5'-phosphotransferase (EC 2.7.1.48), no gene assigned.
- H+ + Orotidylic acid <-> CO2 + UMP in the cytosol. Orotidine-5'-phosphate carboxy-lyase (EC 4.1.1.23), no gene assigned.
- GTP + Uridine -> GDP + UMP in the cytosol. GTP:uridine 5'-phosphotransferase (EC 2.7.1.48), no gene assigned.
- ITP + Uridine -> IDP + UMP in the cytosol. ITP:uridine 5'-phosphotransferase (EC 2.7.1.48), no gene assigned.
- Phosphate + H+ + Uridine <-> Uracil + Ribose 1-phosphate in the cytosol. Uridine:orthophosphate ribosyltransferase (EC 2.4.2.2, 2.4.2.3), no gene assigned.
- Uracil + PRPP -> PPi + UMP in the cytosol. UMP:pyrophosphate phosphoribosyltransferase (EC 2.4.2.9), no gene assigned.
- Uracil + ribose-5-phosphate -> H2O + Pseudouridine 5'-phosphate in the cytosol. Uracil hydro-lyase (adding D-ribose 5-phosphate) (EC 4.2.1.70), no gene assigned.
- Phosphate + H+ + Deoxyuridine <-> Uracil + deoxyribose-1-phosphate in the cytosol. deoxyuridine:orthophosphate 2-deoxy-D-ribosyltransferase (EC 2.4.2.1, 2.4.2.4, 2.4.2.23, 2.4.2.2), no gene assigned.
- dGTP + Uridine -> UMP + dGDP in the cytosol. dGTP:uridine 5'-phosphotransferase (EC 2.7.1.48), no gene assigned.
- Uridine + dUTP -> UMP + dUDP in the cytosol. dUTP:uridine 5'-phosphotransferase (EC 2.7.1.48), no gene assigned.
- ATP + dUMP <-> ADP + dUDP in the cytosol. ATP:dTMP phosphotransferase (EC 2.7.4.4, 2.7.4.9), no gene assigned.
- dGTP + Cytidine -> CMP + dGDP in the cytosol. dGTP:cytidine 5'-phosphotransferase (EC 2.7.1.48), no gene assigned.
- dUTP + Cytidine -> CMP + dUDP in the cytosol. dUTP:cytidine 5'-phosphotransferase (EC 2.7.1.48), no gene assigned.
- ATP + CMP <-> ADP + CDP in the cytosol. ATP:CMP phosphotransferase (EC 2.7.4.14), no gene assigned.
- ATP + NH3 + UTP <-> ADP + Phosphate + CTP + 2 H+ in the cytosol. UTP:ammonia ligase(ADP-forming) (EC 6.3.4.2), no gene assigned.
- H2O + ATP + L-Glutamine + UTP -> ADP + Phosphate + L-Glutamate + CTP + 2 H+ in the cytosol. UTP:ammonia ligase(ADP-forming) (EC 6.3.4.2), no gene assigned.
- H2O + 2 ATP + L-Glutamine + H2CO3 -> 2 ADP + Phosphate + L-Glutamate + H+ + Carbamoylphosphate in the cytosol. Carbon-dioxide:L-glutamine amido-ligase (ADP-forming, (EC 6.3.5.5), no gene assigned.
- L-Aspartate + Carbamoylphosphate -> Phosphate + 2 H+ + N-Carbamoyl-L-aspartate in the cytosol. Carbamoyl-phosphate:L-aspartate carbamoyltransferase (EC 2.1.3.2), no gene assigned.
- H2O + S-Dihydroorotate <-> H+ + N-Carbamoyl-L-aspartate in the cytosol. (S)-Dihydroorotate amidohydrolase (EC 3.5.2.3), no gene assigned.
- NADH + H+ + Orotate -> NAD + S-Dihydroorotate in the cytosol. (S)-Dihydroorotate:(acceptor) oxidoreductase (EC 1.3.1.14, 1.3.99.11, 1.3.3.2), no gene assigned.
- PRPP + Orotate -> PPi + Orotidylic acid in the cytosol. Orotidine-5'-phosphate:pyrophosphate phosphoribosyltransferase (EC 2.4.2.10), no gene assigned.
- ATP + dTMP <-> ADP + dTDP in the cytosol. ATP:dTMP phosphotransferase (EC 2.7.4.12, 2.7.4.9), no gene assigned.
- H2O + H+ + Deoxycytidine -> NH3 + Deoxyuridine in the cytosol. Deoxycytidine aminohydrolase (EC 3.5.4.14, 3.5.4.5), no gene assigned.
- ATP + Deoxyuridine -> ADP + dUMP in the cytosol. ATP:deoxyuridine 5'-phosphotransferase (EC 2.7.1.21), no gene assigned.
- H2O + dUMP -> Phosphate + H+ + Deoxyuridine in the cytosol. 5'-nucleotidase (dUMP) (EC 3.1.3.5, 3.1.3.5), no gene assigned.
- ATP + Pseudouridine -> ADP + Pseudouridine 5'-phosphate in the cytosol. ATP:pseudouridine 5'-phosphotransferase (EC 2.7.1.83), no gene assigned.
- H2O + 2',3'-Cyclic UMP -> 3'-UMP in the cytosol. 2',3'-Cyclic UMP 3'-nucleotidohydrolase (EC 3.1.4.16), no gene assigned.
- H2O + 3'-UMP -> Phosphate + H+ + Uridine in the cytosol. Uridine 3'-monophosphate phosphohydrolase (EC 3.1.3.6), no gene assigned.
- H2O + 2',3'-Cyclic CMP -> 3'-CMP in the cytosol. 2',3'-Cyclic CMP 3'-nucleotidohydrolase (EC 3.1.4.16), no gene assigned.
- H2O + 3'-CMP -> Phosphate + H+ + Cytidine in the cytosol. Cytidine 3'-phosphate phosphohydrolase (EC 3.1.3.6), no gene assigned.
- UTP + trdrd -> H2O + dUTP + trdox in the cytosol. Ribonucleotide reductase: UTP (EC 1.17.4.2), no gene assigned.
- H2O + dUTP -> PPi + dUMP in the cytosol. dUTP nucleotidohydrolase (EC 3.6.1.19, 3.6.1.23), no gene assigned.
- NADP + trdrd -> NADPH + H+ + trdox in the cytosol. TRDR (EC 1.6.4.5, 1.8.1.9), no gene assigned.
- UDP + trdrd -> H2O + dUDP + trdox in the cytosol. 2'-Deoxyuridine 5'-diphosphate:oxidized-thioredoxin (EC 1.17.4.1), no gene assigned.